MapMan bin: Cytoskeleton organisation > microtubular network > microtubule Tubulin heterodimer formation > Augmin gamma-Tubulin Ring Complex recruiting complex > component AUG5
Species: Asparagus officinalis
Database: MapMan bin assignment (PLAZA 5.0)
Identifier: 20.1.2.2.5
Parent bin: Cytoskeleton organisation > microtubular network > microtubule Tubulin heterodimer formation > Augmin gamma-Tubulin Ring Complex recruiting complex

Genes assigned to this bin (1):
- evm.TU.AsparagusV1_10.914.V1.1
